AMP biosynthesis via de novo pathway in Bifidobacterium primatium

Class: Purine metabolism. Proteins placed by automatic annotation (unreviewed entries).

Sub-pathway: AMP from IMP
Step 1 of 2: adenylosuccinate synthase (EC 6.3.4.4). Genes: purA (CS006_03265, A0A2M9HBH0)
  IMP + L-aspartate + GTP = N(6)-(1,2-dicarboxyethyl)-AMP + GDP + phosphate + 2 H(+) [RHEA:15753]
Step 2 of 2: adenylosuccinate lyase (EC 4.3.2.2). Genes: CS006_09445 (A0A2M9H7I5)
  (2S)-2-[5-amino-1-(5-phospho-beta-D-ribosyl)imidazole-4-carboxamido]succinate = 5-amino-1-(5-phospho-beta-D-ribosyl)imidazole-4-carboxamide + fumarate [RHEA:23920]
  N(6)-(1,2-dicarboxyethyl)-AMP = fumarate + AMP [RHEA:16853]
